Monobactam biosynthesis - Olleya aquimaris
KEGG pathway oaq00261
Organism: Olleya aquimaris (Prokaryotes > Bacteria > Bacteroidota > Olleya)
Derived from the reference map by orthology, which does not show that the pathway is active here.
Class: Metabolism > Biosynthesis of other secondary metabolites

[Reactions]
  L-Aspartate => 4-Phospho-L-aspartate. ATP + L-Aspartate <=> ADP + 4-Phospho-L-aspartate (R00480, EC 2.7.2.4). Catalysed by aspartate kinase: DZC78_11300, DZC78_11805; bifunctional aspartokinase / homoserine dehydrogenase 1: DZC78_00825.
  Sulfate => Adenylyl sulfate. ATP + Sulfate <=> Diphosphate + Adenylyl sulfate (R00529, EC 2.7.7.4). Catalysed by sulfate adenylyltransferase subunit 1: DZC78_12770; sulfate adenylyltransferase subunit 2: cysD (DZC78_12765).
  Pyruvate + L-Aspartate 4-semialdehyde => (2S,4S)-4-Hydroxy-2,3,4,5-tetrahydrodipicolinate. L-Aspartate 4-semialdehyde + Pyruvate <=> (2S,4S)-4-Hydroxy-2,3,4,5-tetrahydrodipicolinate + H2O (R10147, EC 4.3.3.7). Catalysed by 4-hydroxy-tetrahydrodipicolinate synthase: DZC78_00090.
  (2S,4S)-4-Hydroxy-2,3,4,5-tetrahydrodipicolinate => 2,3,4,5-Tetrahydrodipicolinate. 2,3,4,5-Tetrahydrodipicolinate + NAD+ + H2O <=> (2S,4S)-4-Hydroxy-2,3,4,5-tetrahydrodipicolinate + NADH + H+ (R04198, EC 1.17.1.8). Catalysed by 4-hydroxy-tetrahydrodipicolinate reductase: dapB (DZC78_05875).
  (2S,4S)-4-Hydroxy-2,3,4,5-tetrahydrodipicolinate => 2,3,4,5-Tetrahydrodipicolinate. 2,3,4,5-Tetrahydrodipicolinate + NADP+ + H2O <=> (2S,4S)-4-Hydroxy-2,3,4,5-tetrahydrodipicolinate + NADPH + H+ (R04199, EC 1.17.1.8). Catalysed by 4-hydroxy-tetrahydrodipicolinate reductase: dapB.

[Other genes on the map]
  DZC78_09670: aspartate-semialdehyde dehydrogenase [K00133; EC 1.2.1.11]
